Tbc1d10a
Organism: Rattus norvegicus (translated from human by orthology)
Identifier: F7EVS3

Regulation collected from pathway and interaction resources:
Nherf1 (Na(+)/H(+) exchange regulatory cofactor NHE-RF1) acts on Tbc1d10a [BioGRID, DOMINO, HINT, HPRD, IntAct, PDZBase, SPIKE; PMID 11285285, 20937695, 33961781]
Nherf2 acts on Tbc1d10a [HINT, HPRD, IntAct, PDZBase, SPIKE; PMID 11285285, 33961781]
A0A0G2JSI8 regulates transcription of Tbc1d10a [HTRIdb; PMID 20610535]
Foxp3 regulates transcription of Tbc1d10a [HTRIdb; PMID 20554955]
Binding partners, no direction known: Ezr [HPRD, SPIKE; PMID 11285285]; Tex13a [HuRI, IntAct; PMID 25416956, 32296183]